A KEGG organism pathway
Organism: Planktothrix agardhii (Prokaryotes > Bacteria > Cyanobacteriota > Planktothrix)
Projected from a reference pathway through KEGG orthologs, so not all of it need apply to this organism.
Only part of this genome's gene assignments is listed here.

## Reactions
- L-Asparagine => L-Aspartate. L-Asparagine + H2O <=> L-Aspartate + Ammonia (R00485, EC 3.5.1.1). Catalysed by L-asparaginase: NIES204_23170; L-asparaginase / beta-aspartyl-peptidase: NIES204_17570.
- Dhurrin => (S)-4-Hydroxymandelonitrile. Dhurrin + H2O <=> (S)-4-Hydroxymandelonitrile + beta-D-Glucose (R10035, EC 3.2.1.21). Catalysed by beta-glucosidase: NIES204_38060; beta-glucosidase: NIES204_10040.
- Glycine <=> L-Serine. 5,10-Methylenetetrahydrofolate + Glycine + H2O <=> Tetrahydrofolate + L-Serine (R00945, EC 2.1.2.1). Catalysed by glycine hydroxymethyltransferase: NIES204_03020.
- Prunasin => Mandelonitrile. Prunasin + H2O <=> Mandelonitrile + D-Glucose (R02558, EC 3.2.1.21). Catalysed by beta-glucosidase: NIES204_38060; beta-glucosidase: NIES204_10040.
- Amygdalin => Prunasin. Prunasin + D-Glucose <=> Amygdalin + H2O (R02985, EC 3.2.1.21). Catalysed by beta-glucosidase: NIES204_38060; beta-glucosidase: NIES204_10040.
- Lotaustralin => (2R)-2-Hydroxy-2-methylbutanenitrile. Lotaustralin + H2O <=> (2R)-2-Hydroxy-2-methylbutanenitrile + beta-D-Glucose (R10039, EC 3.2.1.21). Catalysed by beta-glucosidase: NIES204_38060; beta-glucosidase: NIES204_10040.
- Linamarin => Acetone cyanohydrin. Linamarin + H2O <=> Acetone cyanohydrin + beta-D-Glucose (R10040, EC 3.2.1.21). Catalysed by beta-glucosidase: NIES204_38060; beta-glucosidase: NIES204_10040.

Name of this pathway: Cyanoamino acid metabolism - Planktothrix agardhii
KEGG pathway pagh00460
Class: Metabolism > Metabolism of other amino acids
